Glycogen biosynthesis in Enterococcus florum

Class: Glycan biosynthesis. Proteins placed by automatic annotation (unreviewed entries).

Member: glucose-1-phosphate adenylyltransferase (EC 2.7.7.27). Genes: glgC_1 (NRIC_33100, A0A4V0WPX9)
  alpha-D-glucose 1-phosphate + ATP + H(+) = ADP-alpha-D-glucose + diphosphate [RHEA:12120]
Member: starch synthase (EC 2.4.1.21). Genes: glgA (NRIC_33120, A0A4P5PG70)
  [(1->4)-alpha-D-glucosyl](n) + ADP-alpha-D-glucose = [(1->4)-alpha-D-glucosyl](n+1) + ADP + H(+) [RHEA:18189]
Other members. Genes: glgB (NRIC_33090, A0A4P5PGI9)
